Treponema denticola OMZ 905

Carbohydrate-active enzymes of this genome, by CAZy family (locus or protein name [GenBank protein]).
Taxonomy ID: 158
Lineage: cellular organisms; Bacteria; Pseudomonadati; Spirochaetota; Spirochaetia; Treponematales; Treponemataceae; Treponema
Glycoside Hydrolases (GH) in 18 proteins; GlycosylTransferases (GT) in 25 proteins; Carbohydrate Esterases (CE) in 1 proteins; Carbohydrate-Binding Modules (CBM) in 8 proteins

GH1
  E4N86_05570 [UTD00197.1]
GH3
  E4N86_12460 [UTD01438.1]
  E4N86_06495 [UTD00371.1]
GH13
  E4N86_11830 [UTD01324.1]
  E4N86_00315 [UTC99231.1]
GH20
  E4N86_05165 [UTD00126.1]
GH23
  E4N86_07680 [UTD00583.1]
GH23+CBM50+CBM50
  E4N86_07035 [UTD00465.1]
GH29
  E4N86_09735 [UTD00964.1]
GH33
  neuraminidase [UTD01080.1]
GH57
  E4N86_03630 [UTC99840.1]
  E4N86_02350 [UTC99608.1]
GH63
  E4N86_01880 [UTC99518.1]
GH77
  E4N86_08050 (MalQ) [UTD00650.1]
GH166
  E4N86_04660 [UTD00033.1]
GH171
  E4N86_02565 [UTC99649.1]
GHnc
  E4N86_09770 [UTD00969.1]
GT2
  E4N86_03895 [UTC99889.1]
  E4N86_03830 [UTC99877.1]
  E4N86_03890 [UTC99888.1]
  E4N86_03910 [UTC99892.1]
  E4N86_02520 [UTD01467.1]
  E4N86_03885 [UTC99887.1]
  E4N86_03930 [UTC99896.1]
  E4N86_03780 [UTC99868.1]
  E4N86_03815 [UTC99874.1]
GT4
  E4N86_11920 [UTD01340.1]
  E4N86_03900 [UTC99890.1]
  E4N86_04430 [UTC99990.1]
  E4N86_03865 [UTC99883.1]
  E4N86_03940 [UTC99898.1]
  E4N86_02865 [UTC99706.1]
GT5
  E4N86_04555 (GlgA) [UTD00013.1]
GT26
  E4N86_05990 [UTD00273.1]
GT28
  E4N86_03235 (MurG) [UTC99772.1]
GT35
  E4N86_01440 [UTC99438.1]
GT51
  E4N86_05255 [UTD00140.1]
  E4N86_07005 (PbpC) [UTD01499.1]
GT119
  E4N86_05810 (RodA) [UTD00238.1]
  E4N86_06595 (FtsW) [UTD00390.1]
GTnc
  E4N86_05710 [UTD00222.1]
  E4N86_05715 [UTD00223.1]
CE9
  E4N86_05155 (NagA) [UTD00124.1]
CBM48+GH13
  E4N86_12080 (GlgX) [UTD01369.1]
CBM50
  E4N86_05245 [UTD00138.1]
  E4N86_07685 [UTD00584.1]
  E4N86_12490 [UTD01444.1]
CBM50+CBM50
  E4N86_06070 [UTD00289.1]
  E4N86_07725 [UTD00589.1]
  E4N86_00220 [UTC99214.1]